A KEGG organism pathway
Organism: Mycetohabitans endofungorum B60
The steps and any description are KEGG's general ones. This genome's genes are matched to them by orthology.
Only part of this genome's gene assignments is listed here.

## Reaction sequence 1 (genes listed for only part of it)
1. Glycine + Lipoylprotein => [Protein]-S8-aminomethyldihydrolipoyllysine + CO2. Reaction R03425.
2. [Protein]-S8-aminomethyldihydrolipoyllysine + Tetrahydrofolate <=> Dihydrolipoylprotein + 5,10-Methylenetetrahydrofolate + Ammonia (R04125, EC 2.1.2.10). Catalysed by glycine cleavage system T protein (aminomethyltransferase): gcvT (IHE33_00605).
3. Dihydrolipoylprotein <=> Lipoylprotein. Dihydrolipoylprotein + NAD+ <=> Lipoylprotein + NADH + H+ (R03815, EC 1.8.1.4). Catalysed by dihydrolipoyl dehydrogenase: lpdA (IHE33_05975), lpdA (IHE33_07930).
4. From the substrate of step 2: Glycine + Tetrahydrofolate => Ammonia + 5,10-Methylenetetrahydrofolate. Glycine + Tetrahydrofolate + NAD+ <=> 5,10-Methylenetetrahydrofolate + Ammonia + CO2 + NADH + H+ (R01221, EC 1.4.1.27). Catalysed by dihydrolipoyl dehydrogenase: lpdA; glycine cleavage system T protein (aminomethyltransferase): gcvT.

## Further reactions
  Pyruvate + Thiamin diphosphate => 2-(alpha-Hydroxyethyl)thiamine diphosphate. Pyruvate + Thiamin diphosphate <=> 2-(alpha-Hydroxyethyl)thiamine diphosphate + CO2 (R00014, EC 1.2.4.1). Catalysed by pyruvate dehydrogenase E1 component: aceE (IHE33_07940).
  2-(alpha-Hydroxyethyl)thiamine diphosphate + Enzyme N6-(lipoyl)lysine <=> [Dihydrolipoyllysine-residue acetyltransferase] S-acetyldihydrolipoyllysine + Thiamin diphosphate (R03270, EC 1.2.4.1). Catalysed by pyruvate dehydrogenase E1 component: aceE.
  Enzyme N6-(dihydrolipoyl)lysine <=> Enzyme N6-(lipoyl)lysine. Enzyme N6-(dihydrolipoyl)lysine + NAD+ <=> Enzyme N6-(lipoyl)lysine + NADH + H+ (R07618, EC 1.8.1.4). Catalysed by dihydrolipoyl dehydrogenase: lpdA.

The pathway described above: Lipoic acid metabolism - Mycetohabitans endofungorum B60
KEGG pathway menf00785
Class: Metabolism > Metabolism of cofactors and vitamins
